A KEGG organism pathway
Organism: Manis javanica (Malayan pangolin) (Eukaryotes > Animals > Mammals > Pholidota)
Genes are placed on KEGG's reference pathway by orthology. The organism may not use every step.

[Interactions and regulation (reference wiring, genes placed by orthology)]
  Key: -> activation, -| inhibition, => induced expression, =| repressed expression, --- binding, -+- dissociation, ..> indirect effect, -/- lost interaction, ... state change.
  ATM phosphorylates BRCA1
  BRCA1 --- BRIP1; BARD1; RBBP8; PALB2; ABRAXAS1
  BRCA1 is linked to BRCA2 and SEM1 (relation type not given)
  RBBP8 --- MRE11
  BRIP1 --- TOPBP1
  BRCA2 --- SEM1
  PALB2 --- BRCA2
  RAD50 --- MRE11; RBBP8
  RAD50 is linked to NBN (relation type not given)
  BABAM1 --- BABAM2; BRCC3; ABRAXAS1
  BABAM1 is linked to UIMC1 (relation type not given)

[Genes]
  PNPT1 (108405938): polyribonucleotide nucleotidyltransferase 1, mitochondrial isoform X1 [K00962; EC 2.7.7.8]
  CDK1 (108387122): cyclin-dependent kinase 1 [K02087; EC 2.7.11.22, 2.7.11.23]
  CDK2 (108395918): cyclin-dependent kinase 2 isoform X1 [K02206; EC 2.7.11.22]
  MCM5 (108401564): DNA replication licensing factor MCM5 [K02209; EC 5.6.2.3]
  MCM7 (108392032): DNA replication licensing factor MCM7 isoform X1 [K02210; EC 5.6.2.3]
  MCM4 (108403582): DNA replication licensing factor MCM4 isoform X1 [K02212; EC 5.6.2.3]
  CHEK1 (108401047): serine/threonine-protein kinase Chk1 [K02216; EC 2.7.11.1]
  POLD1 (108397927): DNA polymerase delta catalytic subunit isoform X1 [K02327; EC 2.7.7.7]
  POLD2 (108400673): DNA polymerase delta subunit 2 isoform X4 [K02328]
  MCM2 (108396431): DNA replication licensing factor MCM2 [K02540; EC 5.6.2.3]
  MCM3 (108403997): DNA replication licensing factor MCM3 isoform X1 [K02541; EC 5.6.2.3]
  MCM6 (108405366): DNA replication licensing factor MCM6 [K02542; EC 5.6.2.3]
  RAD1 (108405853): cell cycle checkpoint protein RAD1 isoform X1 [K02830; EC 3.1.11.2]
  SSBP1 (108386288): single-stranded DNA-binding protein, mitochondrial [K03111]
  TOP3B (108388118): DNA topoisomerase 3-beta-1 [K03165; EC 5.6.2.1]
  TOP3A (108401091): DNA topoisomerase 3-alpha isoform X1 [K03165; EC 5.6.2.1]
  POLD3 (108401841): DNA polymerase delta subunit 3 isoform X2 [K03504]
  POLD4 (108393158): DNA polymerase delta subunit 4 [K03505]
  TP53 (108404266): cellular tumor antigen p53 [K04451]
  118974052: cellular tumor antigen p53 [K04451]
  RAD51 (108384306): DNA repair protein RAD51 homolog 1 [K04482]
  ATM (108394726): serine-protein kinase ATM isoform X1 [K04728; EC 2.7.11.1]
  ATR (108397427): serine/threonine-protein kinase ATR isoform X1 [K06640; EC 2.7.11.1]
  CHEK2 (108408453): serine/threonine-protein kinase Chk2 isoform X1 [K06641; EC 2.7.11.1]
  RAD17 (108384356): LOW QUALITY PROTEIN: cell cycle checkpoint protein RAD17 [K06662]
  RPA1 (108391811): replication protein A 70 kDa DNA-binding subunit isoform X1 [K07466]
  MLH1 (108405876): DNA mismatch repair protein Mlh1 isoform X1 [K08734]
  MSH6 (108394002): DNA mismatch repair protein Msh6 [K08737]
  BRCA2 (108406123): breast cancer type 2 susceptibility protein [K08775]
  MUS81 (108385081): crossover junction endonuclease MUS81 isoform X1 [K08991; EC 3.1.22.-]
  SLX4 (108386945): structure-specific endonuclease subunit SLX4 isoform X2 [K10484]
  108389707: ubiquitin-conjugating enzyme E2 N-like [K10580; EC 2.3.2.23]
  108390289: ubiquitin-conjugating enzyme E2 N-like [K10580; EC 2.3.2.23]
  UBE2N (108405630): ubiquitin-conjugating enzyme E2 N [K10580; EC 2.3.2.23]
  HERC2 (108402321): E3 ubiquitin-protein ligase HERC2 isoform X1 [K10595; EC 2.3.2.26]
  BRCA1 (108394617): LOW QUALITY PROTEIN: breast cancer type 1 susceptibility protein [K10605; EC 2.3.2.27]
  RAD18 (108397670): E3 ubiquitin-protein ligase RAD18 [K10627; EC 2.3.2.27]
  RNF8 (108404835): E3 ubiquitin-protein ligase RNF8 [K10667; EC 2.3.2.27]
  BARD1 (108396016): BRCA1-associated RING domain protein 1 [K10683]
  UBE2V1 (108391992): ubiquitin-conjugating enzyme E2 variant 1 isoform X1 [K10704]
  UBE2V2 (108408472): ubiquitin-conjugating enzyme E2 variant 2 [K10704]
  TOPBP1 (108394414): DNA topoisomerase 2-binding protein 1 [K10728]
  RECQL4 (108401624): ATP-dependent DNA helicase Q4 [K10730; EC 5.6.2.4]
  RPA2 (108389751): replication protein A 32 kDa subunit isoform X1 [K10739]
  RPA3 (108406055): replication protein A 14 kDa subunit [K10740]
  DNA2 (108401740): DNA replication ATP-dependent helicase/nuclease DNA2 [K10742; EC 5.6.2.3, 3.1.-.-]
  EXO1 (108406303): exonuclease 1 isoform X1 [K10746; EC 3.1.-.-]
  LIG1 (108385077): DNA ligase 1 isoform X1 [K10747; EC 6.5.1.1, 6.5.1.6, 6.5.1.7]
  MRE11 (108393673): double-strand break repair protein MRE11 isoform X1 [K10865]
  RAD50 (108390064): DNA repair protein RAD50 [K10866; EC 3.6.-.-]
  NBN (108395325): LOW QUALITY PROTEIN: nibrin [K10867]
  RAD51B (108400166): DNA repair protein RAD51 homolog 2 isoform X1 [K10869]
  RAD51D (108384169): DNA repair protein RAD51 homolog 4 isoform X1 [K10871]
  RAD52 (108392054): DNA repair protein RAD52 homolog isoform X1 [K10873]
  RAD54L (108390589): DNA repair and recombination protein RAD54-like [K10875; EC 5.6.2.-]
  RAD54B (108390177): DNA repair and recombination protein RAD54B isoform X1 [K10877; EC 5.6.2.-]
  XRCC2 (108393873): DNA repair protein XRCC2 [K10879]
  SEM1 (108407376): 26 proteasome complex subunit DSS1 [K10881]
  EME1 (108384404): crossover junction endonuclease EME1 isoform X1 [K10882; EC 3.1.22.-]
  118966911: crossover junction endonuclease EME1-like [K10882; EC 3.1.22.-]
  FANCM (108396570): Fanconi anemia group M protein isoform X1 [K10896]
  PALB2 (108383429): partner and localizer of BRCA2 isoform X1 [K10897]
  WRN (108385950): Werner syndrome ATP-dependent helicase [K10900; EC 5.6.2.4]
  BLM (108385792): Bloom syndrome protein isoform X1 [K10901; EC 5.6.2.4]
  RECQL5 (108400641): ATP-dependent DNA helicase Q5 isoform X1 [K10902; EC 5.6.2.4]
  HUS1 (108384207): checkpoint protein HUS1 isoform X1 [K10903]
  ATRIP (108402649): ATR-interacting protein isoform X1 [K10905]
  RMI1 (108407942): recQ-mediated genome instability protein 1 [K10990]
  RAD9A (108393154): cell cycle checkpoint control protein RAD9A isoform X1 [K10994; EC 3.1.11.2]
  RTEL1 (108394071): regulator of telomere elongation helicase 1 isoform X1 [K11136; EC 5.6.2.3]
  H2AC1 (108383714): histone H2A-IV-like [K11251]
  H2AC21 (108384132): histone H2A type 2-B [K11251]
  H2AJ (108386671): histone H2A.J [K11251]
  108387413: histone H2A-Bbd type 2/3-like [K11251]
  MACROH2A2 (108387865): core histone macro-H2A.2 [K11251]
  108387974: histone H2A type 2-A [K11251]
  108389144: histone H2A type 1-H [K11251]
  108389356: histone H2A type 1-B [K11251]
  H2AX (108390907): histone H2AX [K11251]
  H2AZ1 (108391690): histone H2A.Z [K11251]
  H2AC25 (108392816): histone H2A type 3 [K11251]
  108399806: histone H2A-Bbd type 2/3-like [K11251]
  108400173: histone H2A type 1-H-like [K11251]
  108400176: histone H2A type 1-E [K11251]
  108400177: histone H2A type 1-C [K11251]
  108400180: histone H2A type 1-E-like [K11251]
  108400702: histone H2A type 1-H-like [K11251]
  108404364: histone H2A.V [K11251]
  MACROH2A1 (108407746): core histone macro-H2A.1 isoform X1 [K11251]
  118973175: histone H2A type 1-like [K11251]
  PDS5A (108385057): sister chromatid cohesion protein PDS5 homolog A isoform X1 [K11267]
  PDS5B (108395671): sister chromatid cohesion protein PDS5 homolog B isoform X1 [K11267]
  H1-0 (108392683): histone H1.0 [K11275]
  H1-3 (108396295): histone H1.3 [K11275]
  H1-5 (108396924): histone H1.5 [K11275]
  108400185: histone H1.2-like [K11275]
  H1-4 (108400186): histone H1.4 [K11275]
  108405587: LOW QUALITY PROTEIN: histone H1.1-like [K11275]
  H1-10 (108407681): histone H1.10 [K11275]
  BRCC3 (108399554): lys-63-specific deubiquitinase BRCC36 isoform X3 [K11864; EC 3.4.19.-]
  BABAM2 (108387081): BRISC and BRCA1-A complex member 2 [K12173]
  SLX1A (108407624): structure-specific endonuclease subunit SLX1 isoform X1 [K15078; EC 3.6.1.-]
  PIF1 (108391789): ATP-dependent DNA helicase PIF1 isoform X1 [K15255; EC 5.6.2.3]
  GEN1 (108390682): flap endonuclease GEN homolog 1 [K15338; EC 3.1.-.-]
  BRIP1 (108387959): Fanconi anemia group J protein [K15362; EC 5.6.2.3]
  RMI2 (108405555): recQ-mediated genome instability protein 2 [K15365]
  PIAS4 (108408312): E3 SUMO-protein ligase PIAS4 isoform X1 [K16065; EC 2.3.2.27]
  RBBP8 (108393816): DNA endonuclease RBBP8 isoform X1 [K20773; EC 3.1.-.-]
  ABRAXAS1 (108394111): BRCA1-A complex subunit Abraxas 1 isoform X1 [K20774]
  UIMC1 (108402195): BRCA1-A complex subunit RAP80 isoform X1 [K20775]
  BABAM1 (108384097): BRISC and BRCA1-A complex member 1 isoform X2 [K20776]
  RNF168 (108400449): E3 ubiquitin-protein ligase RNF168 isoform X1 [K20779; EC 2.3.2.31]
  MDC1 (108409081): mediator of DNA damage checkpoint protein 1 isoform X1 [K20780]
  TP53BP1 (108400044): tumor suppressor p53-binding protein 1 [K20915]
  NSMCE2 (108391331): E3 SUMO-protein ligase NSE2 [K22756; EC 2.3.2.-]
  FIGNL1 (108409739): fidgetin-like protein 1 [K22766; EC 5.6.2.-]
  SMC5 (108391606): structural maintenance of chromosomes protein 5 [K22803]
  SMC6 (108390678): structural maintenance of chromosomes protein 6 isoform X1 [K22804]
  NSMCE1 (108394806): non-structural maintenance of chromosomes element 1 homolog isoform X1 [K22817; EC 2.3.2.27]
  NSMCE3 (108389645): non-structural maintenance of chromosomes element 3 homolog [K22823]
  NSMCE4A (108392577): non-structural maintenance of chromosomes element 4 homolog A isoform X1 [K22825]
  ZSWIM7 (108403990): zinc finger SWIM domain-containing protein 7 isoform X1 [K25770]
  SWSAP1 (108398990): ATPase SWSAP1 [K25771]
  SLF1 (108397909): SMC5-SMC6 complex localization factor protein 1 isoform X1 [K26126]
  SLF2 (108409585): SMC5-SMC6 complex localization factor protein 2 isoform X1 [K26127]

Name of this pathway: Homologous recombination - Manis javanica (Malayan pangolin)
KEGG pathway mjv03440
Class: Genetic Information Processing > Replication and repair

Homologous recombination (HR) is essential for the accurate repair of DNA double-strand breaks (DSBs), potentially lethal lesions. HR takes place in the late S-G2 phase of the cell cycle and involves the generation of a single-stranded region of DNA, followed by strand invasion, formation of a Holliday junction, DNA synthesis using the intact strand as a template, branch migration and resolution. It is investigated that RecA/Rad51 family proteins play a central role. The breast cancer susceptibility protein Brca2 and the RecQ helicase BLM (Bloom syndrome mutated) are tumor suppressors that maintain genome integrity, at least in part, through HR.
